EMBL GEMs Corynebacterium cystitidis DSM 20524: Arginine and proline metabolism
Organism: Corynebacterium cystitidis DSM 20524
21 reactions and 17 genes.
The model file names no subsystems; reactions are grouped by the subsystem or pathway that their identifiers have in BiGG, VMH, KEGG or MetaCyc, so a group may be only a fragment of its pathway.

- N2-Acetyl-L-ornithine + H2O -> Acetate + Ornithine in the cytosol. Acetylornithine deacetylase (EC 3.5.1.16), encoded by WP_092259902.1.
- Carbamoyl phosphate + Ornithine <-> L-Citrulline + H+ + Phosphate in the cytosol. Ornithine carbamoyltransferase (EC 2.1.3.3), encoded by WP_092260001.1.
- L-Aspartate + ATP + L-Citrulline -> AMP + N(omega)-(L-Arginino)succinate + H+ + Diphosphate in the cytosol. Argininosuccinate synthase (EC 6.3.4.5), encoded by WP_092259996.1.
- N(omega)-(L-Arginino)succinate <-> L-Arginine + Fumarate in the cytosol. Argininosuccinate lyase (EC 4.3.2.1), encoded by WP_092259994.1.
- Ornithine -> Ammonium + L-Proline in the cytosol. Ornithine cyclodeaminase (EC 4.3.1.12), encoded by WP_092254839.1.
- N2-Acetyl-L-ornithine + 2-Oxoglutarate <-> N-Acetyl-L-glutamate 5-semialdehyde + L-Glutamate in the cytosol. Acetylornithine transaminase (EC 2.6.1.11), encoded by WP_092260003.1.
- N-Acetyl-L-glutamate 5-semialdehyde + NADP+ + Phosphate <-> N-Acetyl-L-glutamyl 5-phosphate + H+ + NADPH in the cytosol. N-acetyl-g-glutamyl-phosphate reductase (EC 1.2.1.38), encoded by WP_092260007.1.
- N-Acetyl-L-glutamate 5-semialdehyde + H2O -> Acetate + L-Glutamate 5-semialdehyde in the cytosol. N-acetylornithine deacetylase, encoded by WP_092259902.1.
- L-Glutamate 5-semialdehyde -> 1-Pyrroline-5-carboxylate + H+ + H2O in the cytosol. L-glutamate 5-semialdehyde dehydratase (spontaneous), spontaneous (no gene).
- 1-Pyrroline-5-carboxylate + 2 H+ + NADPH -> NADP+ + L-Proline in the cytosol. Pyrroline-5-carboxylate reductase (EC 1.5.1.2), encoded by WP_092260187.1.
- 1-Pyrroline-5-carboxylate + 2 H+ + NADH -> NAD+ + L-Proline in the cytosol. Pyrroline-5-carboxylate reductase(nadh) (EC 1.5.99.8), encoded by WP_092260187.1.
- Acetyl-CoA + L-Glutamate -> N-Acetyl-L-glutamate + CoA + H+ in the cytosol. N-acetylglutamate synthase (EC 2.3.1.1), encoded by WP_092260005.1.
- N-Acetyl-L-glutamate + ATP -> N-Acetyl-L-glutamyl 5-phosphate + ADP in the cytosol. Acetylglutamate kinase (EC 2.7.2.8), encoded by WP_092260133.1.
- ATP + L-Glutamate -> ADP + L-Glutamate 5-phosphate in the cytosol. Glutamate 5-kinase (EC 2.7.2.11), encoded by WP_092257757.1.
- L-Glutamate 5-phosphate + H+ + NADPH -> L-Glutamate 5-semialdehyde + NADP+ + Phosphate in the cytosol. Glutamate-5-semialdehyde dehydrogenase (EC 1.2.1.41), encoded by WP_092257769.1.
- L-Glutamate 5-phosphate + H+ + NADH -> L-Glutamate 5-semialdehyde + NAD+ + Phosphate in the cytosol. Glutamate 5 semialdehyde dehydrogenase (EC 1.2.1.41), encoded by WP_092257769.1.
- 2 ATP + L-Glutamine + H2O + Bicarbonate -> 2 ADP + Carbamoyl phosphate + L-Glutamate + 2 H+ + Phosphate in the cytosol. Carbamoyl-phosphate synthase (glutamine-hydrolysing) (EC 6.3.5.5), encoded by WP_092255185.1 or WP_092255187.1.
- 2-Oxoglutarate + Putrescine -> 4-Aminobutanal + L-Glutamate in the cytosol. Putrescine Transaminase (EC 2.6.1.82), no gene assigned.
- 4-Aminobutanal + H2O + NAD+ -> 4-Aminobutanoate + 2 H+ + NADH in the cytosol. Aminobutyraldehyde dehydrogenase (EC 1.2.1.3), encoded by WP_092257636.1.
- H2O + NAD+ + Succinic semialdehyde -> 2 H+ + NADH + Succinate in the cytosol. Succinate-semialdehyde dehydrogenase (NAD) (EC 1.2.1.24), encoded by WP_092256023.1 or WP_092260392.1.
- H2O + NADP+ + Succinic semialdehyde -> 2 H+ + NADPH + Succinate in the cytosol. Succinate-semialdehyde dehydrogenase (NADP) (EC 1.2.1.79), encoded by WP_092256023.1 or WP_092260392.1.

Genes: WP_092257636.1, WP_092260133.1, WP_092260005.1, WP_092259902.1, WP_092260003.1, WP_092260007.1, WP_092259994.1, WP_092259996.1, WP_092255185.1, WP_092255187.1, WP_092257769.1, WP_092257757.1, WP_092260001.1, WP_092254839.1, WP_092260187.1, WP_092256023.1, WP_092260392.1